Organism: Oryza sativa Kitaake
Source: MapMan bin assignment (PLAZA 5.0)

Genes assigned to this bin (34):
OsKitaake01g006500, OsKitaake01g082100, OsKitaake01g082200, OsKitaake01g154600, OsKitaake01g154700, OsKitaake01g161600, OsKitaake01g161700, OsKitaake01g161800, OsKitaake01g161900, OsKitaake04g003600, OsKitaake04g215800, OsKitaake04g224700, OsKitaake04g313500, OsKitaake06g023000, OsKitaake06g243900, OsKitaake07g005400, OsKitaake07g067900, OsKitaake09g082800, OsKitaake09g199900, OsKitaake09g200900, OsKitaake09g201000, OsKitaake09g201200, OsKitaake09g201300, OsKitaake09g201400, OsKitaake09g201500,
OsKitaake09g201700, OsKitaake09g201800, OsKitaake09g201900, OsKitaake10g096400, OsKitaake10g096500, OsKitaake11g082900, OsKitaake11g115500, OsKitaake11g115550, OsKitaake11g156600

MapMan bin: Enzyme classification > EC_3 hydrolases > EC_3.4 hydrolase acting on peptide bond (peptidase)
Identifier: 50.3.4
Parent bin: Enzyme classification > EC_3 hydrolases
